Organism: Candidatus Endolissoclinum faulkneri L2, genome GCF_000319385.1 (Alphaproteobacteria); 1 of 11 orthologous groups of one pathway present.

- NrdA, Ribonucleotide reductase alpha subunit (COG0209; EC 1.17.4.1): A1OE_RS03075 (WP_015088812.1, 1271 aa)
Not found in this genome: Cdd (COG0295), SsnA (COG0402), Upp (COG0035), PyrR (COG2065), Udk (COG0572), DeoA (COG0213), NrdB (COG0208), Tdk (COG1435), Udp (COG2820), URH1 (COG1957)

Pathway or system: Pyrimidine salvage.
